# C5-Branched dibasic acid metabolism - Clostridioides difficile 630
KEGG pathway cdf00660
Organism: Clostridioides difficile 630 (Prokaryotes > Bacteria > Clostridia > Clostridioides)
The steps and any description are KEGG's general ones. This genome's genes are matched to them by orthology.
Class: Metabolism > Carbohydrate metabolism

## Isoleucine biosynthesis, pyruvate => 2-oxobutanoate (module M00535, partly present)
Step 1: Pyruvate => (R)-2-Methylmalate. Reaction R07399. No gene is listed for this step.
Step 2: (R)-2-Methylmalate <=> 2-Methylmaleate. (R)-2-Methylmalate <=> 2-Methylmaleate + H2O (R03896, EC 4.2.1.35). Catalysed by 3-isopropylmalate/(R)-2-methylmalate dehydratase large subunit: leuC (CD630_09900); 3-isopropylmalate/(R)-2-methylmalate dehydratase small subunit: leuD (CD630_09910).
Step 3: 2-Methylmaleate <=> D-erythro-3-Methylmalate. 2-Methylmaleate + H2O <=> D-erythro-3-Methylmalate (R03898, EC 4.2.1.35). Catalysed by 3-isopropylmalate/(R)-2-methylmalate dehydratase large subunit: leuC; 3-isopropylmalate/(R)-2-methylmalate dehydratase small subunit: leuD.
Step 4: D-erythro-3-Methylmalate <=> 2-Oxobutanoate. 2-Oxobutanoate + CO2 + NADH + H+ <=> D-erythro-3-Methylmalate + NAD+ (R00994, EC 1.1.1.85). Catalysed by 3-isopropylmalate dehydrogenase: leuB (CD630_09920).

## Further reactions
Pyruvate => (S)-2-Acetolactate. (S)-2-Acetolactate + CO2 <=> 2 Pyruvate (R00226, EC 2.2.1.6). Catalysed by acetolactate synthase I/II/III large subunit: ilvB (CD630_15660).
